AGORA2 Paeniclostridium sordellii JGS6961: Arginine and proline metabolism
Organism: Paeniclostridium sordellii JGS6961
16 reactions and 33 genes.
Reactions are grouped by the subsystem they have in other AGORA2 strains.

1. 5-Aminopentanoate:lipoate oxidoreductase (cyclizing) (5APTLPO), EC 1.4.1.12, 1.21.4.1
   5-Aminopentanoate + Lipoate <=> dihydrolipoate + H+ + D-proline  (cytoplasm)
   Genes: Paeniclostridium_sordellii_JGS6961__.RAST.CDS.2830 or Paeniclostridium_sordellii_JGS6961__.RAST.CDS.2829 or Paeniclostridium_sordellii_JGS6961__.RAST.CDS.2831 or Paeniclostridium_sordellii_JGS6961__.RAST.CDS.2832 or Paeniclostridium_sordellii_JGS6961__.RAST.CDS.2827 or Paeniclostridium_sordellii_JGS6961__.RAST.CDS.2831 or Paeniclostridium_sordellii_JGS6961__.RAST.CDS.2832 or Paeniclostridium_sordellii_JGS6961__.RAST.CDS.2827

2. proline racemase (PROLR), EC 5.1.1.4
   L-proline <=> D-proline  (cytoplasm)
   Genes: Paeniclostridium_sordellii_JGS6961__.RAST.CDS.2833

3. 5-deoxyadenosine nuclosidase (5DOAN)
   5-Deoxyadenosine + H2O => 5-deoxyribose + Adenine  (cytoplasm)

4. Adenosylmethionine Decarboxylase (ADMDC), EC 4.1.1.50
   S-Adenosyl-L-methionine + H+ => S-Adenosylmethioninamine + CO2  (cytoplasm)
   Genes: Paeniclostridium_sordellii_JGS6961__.RAST.CDS.151

5. Arginine deiminase (ARGDA), EC 3.5.3.6
   L-arginine + H2O => L-citrulline + Ammonium  (cytoplasm)
   Genes: Paeniclostridium_sordellii_JGS6961__.RAST.CDS.1048 or Paeniclostridium_sordellii_JGS6961__.RAST.CDS.142

6. arginine decarboxylase (ARGDC), EC 4.1.1.19
   L-arginine + H+ => agmatinium(2+) + CO2  (cytoplasm)
   Genes: Paeniclostridium_sordellii_JGS6961__.RAST.CDS.150

7. agmatinase (AGMT), EC 3.5.3.11
   agmatinium(2+) + H2O => Putrescine + Urea  (cytoplasm)
   Genes: Paeniclostridium_sordellii_JGS6961__.RAST.CDS.153

8. urease (UREA), EC 3.5.1.5
   H2O + 2 H+ + Urea => CO2 + 2 Ammonium  (cytoplasm)
   Genes: (Paeniclostridium_sordellii_JGS6961__.RAST.CDS.1127 and Paeniclostridium_sordellii_JGS6961__.RAST.CDS.1128 and Paeniclostridium_sordellii_JGS6961__.RAST.CDS.1129) or (unknown gene and Paeniclostridium_sordellii_JGS6961__.RAST.CDS.1133 and Paeniclostridium_sordellii_JGS6961__.RAST.CDS.1131 and Paeniclostridium_sordellii_JGS6961__.RAST.CDS.1132)

9. Carbamate kinase (CBMKr), EC 2.7.2.2
   ATP + CO2 + Ammonium <=> ADP + Carbamoyl phosphate + 2 H+  (cytoplasm)
   Genes: Paeniclostridium_sordellii_JGS6961__.RAST.CDS.1050 or Paeniclostridium_sordellii_JGS6961__.RAST.CDS.144

10. L-Erythro-4-Hydroxyglutamate:2-Oxoglutarate Aminotransferase (EHGLAT), EC 2.6.1.1
   2-Oxoglutarate + erythro-4-hydroxy-L-glutamate(1-) => 4-hydroxy-2-oxoglutarate(2-) + L-glutamate  (cytoplasm)
   Genes: Paeniclostridium_sordellii_JGS6961__.RAST.CDS.2690 or Paeniclostridium_sordellii_JGS6961__.RAST.CDS.2176 or Paeniclostridium_sordellii_JGS6961__.RAST.CDS.2427 or Paeniclostridium_sordellii_JGS6961__.RAST.CDS.2913 or Paeniclostridium_sordellii_JGS6961__.RAST.CDS.3364 or Paeniclostridium_sordellii_JGS6961__.RAST.CDS.1424 or Paeniclostridium_sordellii_JGS6961__.RAST.CDS.1728 or Paeniclostridium_sordellii_JGS6961__.RAST.CDS.2951 or Paeniclostridium_sordellii_JGS6961__.RAST.CDS.1911

11. methylthioadenosine nucleosidase (MTAN), EC 3.2.2.16
   5-Methylthioadenosine + H2O => 5-Methylthio-D-ribose + Adenine  (cytoplasm)
   Genes: (Paeniclostridium_sordellii_JGS6961__.RAST.CDS.363 or Paeniclostridium_sordellii_JGS6961__.RAST.CDS.2570) and (Paeniclostridium_sordellii_JGS6961__.RAST.CDS.2570 or Paeniclostridium_sordellii_JGS6961__.RAST.CDS.363)

12. ornithine cyclodeaminase (ORNCD), EC 4.3.1.12
   Ornithine => Ammonium + L-proline  (cytoplasm)
   Genes: Paeniclostridium_sordellii_JGS6961__.RAST.CDS.1575 or Paeniclostridium_sordellii_JGS6961__.RAST.CDS.1265

13. L-ProlineNADP+ 5-oxidoreductase (P5CRyr), EC 1.5.1.2
   NADP+ + L-proline <=> 1-Pyrroline-5-carboxylate + 2 H+ + NADPH  (cytoplasm)
   Genes: Paeniclostridium_sordellii_JGS6961__.RAST.CDS.1647

14. L-ProlineNAD+ 5-Oxidoreductase (PRO1x), EC 1.5.1.2, 1.5.99.8
   NAD+ + L-proline => 1-Pyrroline-5-carboxylate + 2 H+ + NADH  (cytoplasm)
   Genes: Paeniclostridium_sordellii_JGS6961__.RAST.CDS.1647

15. Proline Dehydrogenase (PROD2), EC 1.5.-.-, 1.5.99.8
   FAD + L-proline => 1-Pyrroline-5-carboxylate + FADH2 + H+  (cytoplasm)

16. Proline dehydrogenase (trans-4-Hydroxy-L-proline) (PROD3), EC 1.5.99.8
   trans-4-hydroxy-L-proline + FAD <=> L-1-Pyrroline-3-hydroxy-5-carboxylate + FADH2 + H+  (cytoplasm)